Cell cycle organisation > mitosis and meiosis > chromatin condensation > condensin I/II complex > component CAP-E2/SMC2
Setaria viridis, MapMan bin assignment (PLAZA 5.0)

Identifier: 13.3.1.1.2
Parent bin: Cell cycle organisation > mitosis and meiosis > chromatin condensation > condensin I/II complex

Genes assigned to this bin (1):
- LOC117855731 (structural maintenance of chromosomes protein 2-1)
